Organism: Homo sapiens

Components:
1. MMP3 (Stromelysin-1, UniProt P08254)
2. MMP10 (Stromelysin-2, UniProt P09238)
3. PPIC (Peptidyl-prolyl cis-trans isomerase C, UniProt P45877)
4. MMEL1 (Membrane metallo-endopeptidase-like 1, UniProt Q495T6)
5. TIGD7 (Tigger transposable element-derived protein 7, UniProt Q6NT04)

hu.MAP: huMAP3_13033.1
Evidence: machine learning method evidence used in automatic assertion (ECO:0008004)

Complex: Predicted complex MMEL1-MMP10-MMP3-PPIC and others
Complex Portal accession: CPX-14014